A KEGG organism pathway
Organism: Methylobacterium mesophilicum (Prokaryotes > Bacteria > Alphaproteobacteria > Methylobacterium)
Projected from a reference pathway through KEGG orthologs, so not all of it need apply to this organism.

Reactions:
* Urea => CO2. Urea + H2O <=> CO2 + 2 Ammonia (R00131, EC 3.5.1.5). Catalysed by urease subunit alpha: ureC (MMSR116_13395); urease subunit gamma/beta: MMSR116_13400.
* Urea-1-carboxylate => CO2. Urea-1-carboxylate + H2O <=> 2 CO2 + 2 Ammonia (R00005, EC 3.5.1.54). Catalysed by allophanate hydrolase: atzF (MMSR116_15635).
* Urea => HCO3-. Urea + 2 H2O <=> HCO3- + 2 Ammonia (R13420, EC 3.5.1.5). Catalysed by urease subunit alpha: ureC; urease subunit gamma/beta: MMSR116_13400.
* 1-Carboxybiuret => Urea-1,3-dicarboxylate. 1-Carboxybiuret + H2O <=> Urea-1,3-dicarboxylate + Ammonia (R12333, EC 3.5.1.131). Catalysed by 1-carboxybiuret hydrolase: MMSR116_27645.

Compounds on the reference map, across all species:
CO2; Urea; HCO3-; Urea-1-carboxylate; Cyanamide; Atrazine; Hydroxyatrazine; N-Isopropylammelide; Cyanuric acid; Biuret; Deisopropylatrazine; Deisopropylhydroxyatrazine; N-Ethylammelide; Deethylatrazine; Deisopropyldeethylatrazine; Ammeline; Ammelide; 2-Chloro-4-hydroxy-6-amino-1,3,5-triazine; Melamine; Cyromazine; N-Cyclopropylammeline; N-Cyclopropylammelide; Guanidine; 1-Carboxybiuret; Urea-1,3-dicarboxylate; Guanylurea; Carboxyguanidine; Triuret

This pathway is Atrazine degradation - Methylobacterium mesophilicum.
KEGG pathway mmes00791
Class: Metabolism > Xenobiotics biodegradation and metabolism
